One subsystem of AGORA2 Actinomyces hongkongensis HKU8, a genome-scale metabolic model of Actinomyces hongkongensis HKU8, version 2.01: 4 reactions and 3 genes.

1. Alanine Racemase, EC 5.1.1.1
   L-alanine <-> D-alanine  (cytosol)
   Genes: BH719_RS04315
   Rhea 20252; KEGG R00401; MetaNetX MNXR95693

2. D-alanine--D-alanine ligase (EC 6.3.2.4)
   2 D-alanine + ATP -> ADP + D-Alanyl-D-alanine + proton + hydrogenphosphate  (cytosol)
   MetaNetX MNXR614

3. Asparagine Synthase (Glutamine-Hydrolysing), EC 6.3.5.4
   L-aspartate + ATP + L-glutamine + Water -> AMP + L-asparagine + L-glutamate + proton + Diphosphate  (cytosol)
   Genes: BH719_RS03255
   Rhea 12231; KEGG R00578; MetaNetX MNXR96059

4. Aspartate Transaminase, EC 2.6.1.1
   2-Oxoglutarate + L-aspartate <-> L-glutamate + Oxaloacetate  (cytosol)
   Genes: BH719_RS08735
   Rhea 21827; KEGG R00355; MetaNetX MNXR96079

Subsystem: Alanine and aspartate metabolism